# DNA damage response > nucleotide excision repair (NER) > global genome nucleotide excision repair (GG-NER) > multifunctional centrin (CEN1/2)

Organism: Zoysia japonica ssp. nagirizaki
Source: MapMan bin assignment (PLAZA 5.0)

Genes assigned to this bin (1):
- Zjn_sc00001.1.g03500.1.sm.mkhc

Identifier: 14.6.1.1
Parent bin: DNA damage response > nucleotide excision repair (NER) > global genome nucleotide excision repair (GG-NER)
